Peptidyl-diphthamide biosynthesis in Thelazia callipaeda

Class: Protein modification. Proteins placed by automatic annotation (unreviewed entries).

Member: diphthine--ammonia ligase (EC 6.3.1.14). Genes: TCLT_LOCUS260 (A0A0N5CJP7)
  diphthine-[translation elongation factor 2] + NH4(+) + ATP = diphthamide-[translation elongation factor 2] + AMP + diphosphate + H(+) [RHEA:19753]
Member: diphthine methyl ester synthase (EC 2.1.1.314). Genes: TCLT_LOCUS657 (A0A0N5CKP9)
  2-[(3S)-amino-3-carboxypropyl]-L-histidyl-[translation elongation factor 2] + 4 S-adenosyl-L-methionine = diphthine methyl ester-[translation elongation factor 2] + 4 S-adenosyl-L-homocysteine + 3 H(+) [RHEA:42652]
Other members. Genes: TCLT_LOCUS10391 (A0A0N5DB40)
